Chromatin organisation > post-translational histone modification > histone lysine methylation > AOD group histone demethylase activities > lysine-specific demethylase (LDL3)
Cenchrus purpureus, MapMan bin assignment (PLAZA 5.0)

Identifier: 12.3.3.7.2
Parent bin: Chromatin organisation > post-translational histone modification > histone lysine methylation > AOD group histone demethylase activities

Genes assigned to this bin (1):
- GWHGAORA028153
